Glycerophospholipid metabolism in Shewanella japonica KCTC 22435 (part 1 of 2)
Subsystem of EMBL GEMs Shewanella japonica KCTC 22435, a genome-scale metabolic model of Shewanella japonica KCTC 22435. It holds 202 reactions and 20 genes.
The model file names no subsystems; reactions are grouped by the subsystem or pathway that their identifiers have in BiGG, VMH, KEGG or MetaCyc, so a group may be only a fragment of its pathway.

1. Acyl-(acyl carrier protein):phosphate acyltransferase (C12:0)
   Dodecanoyl-ACP (n-C12:0ACP) + H+ + Phosphate => Acyl carrier protein + Dodecanoly-phosphate (n-C12:0)  (cytosol)
   Genes: WP_011496723.1 and WP_055024420.1

2. Acyl-phosphate:glycerol-3-phosphate acyltransferase (C12:0)
   Dodecanoly-phosphate (n-C12:0) + Glycerol 3-phosphate => 1-dodecanoyl-sn-glycerol 3-phosphate + H+ + Phosphate  (cytosol)
   Genes: WP_055024250.1

3. 1-tetradecanoyl-sn-glycerol 3-phosphate O-acyltransferase (n-C12:0), EC 2.3.1.51
   1-dodecanoyl-sn-glycerol 3-phosphate + Dodecanoyl-ACP (n-C12:0ACP) => Acyl carrier protein + 1,2-didodecanoyl-sn-glycerol 3-phosphate  (cytosol)

4. CDP-diacylglycerol synthetase (n-C12:0), EC 2.7.7.41
   CTP + H+ + 1,2-didodecanoyl-sn-glycerol 3-phosphate => CDP-1,2-didodecanoylglycerol + Diphosphate  (cytosol)
   Genes: WP_055023083.1

5. Phosphatidylglycerol synthase (n-C12:0), EC 2.7.8.5
   CDP-1,2-didodecanoylglycerol + Glycerol 3-phosphate => CMP + H+ + Phosphatidylglycerophosphate (didodecanoyl, n-C12:0)  (cytosol)
   Genes: WP_055026385.1

6. Phosphatidylglycerol phosphate phosphatase (n-C14:0), EC 3.1.3.27
   H2O + Phosphatidylglycerophosphate (didodecanoyl, n-C12:0) => Phosphatidylglycerol (didodecanoyl, n-C12:0) + Phosphate  (cytosol)
   Genes: WP_065108629.1

7. Phosphatidylserine syntase (n-C12:0), EC 2.7.8.8
   CDP-1,2-didodecanoylglycerol + L-Serine => CMP + H+ + Phosphatidylserine (didodecanoyl, n-C12:0)  (cytosol)
   Genes: WP_055024561.1 or WP_080915600.1

8. Phosphatidylserine decarboxylase (n-C12:0), EC 4.1.1.65
   H+ + Phosphatidylserine (didodecanoyl, n-C12:0) => CO2 + Phosphatidylethanolamine (didodecanoyl, n-C12:0)  (cytosol)
   Genes: WP_080916814.1

9. Phosphatidate phosphatase (n-C12:0)
   H2O + 1,2-didodecanoyl-sn-glycerol 3-phosphate => 1,2-Diacyl-sn-glycerol (didodecanoyl, n-C12:0) + Phosphate  (cytosol)

10. Diacylglycerol kinase (n-C12:0)
   1,2-Diacyl-sn-glycerol (didodecanoyl, n-C12:0) + ATP => ADP + H+ + 1,2-didodecanoyl-sn-glycerol 3-phosphate  (cytosol)
   Genes: WP_080915525.1

11. Acyl-(acyl carrier protein):phosphate acyltransferase (C14:0)
   H+ + Myristoyl-ACP (n-C14:0ACP) + Phosphate => Acyl carrier protein + Tetradecanoyl-phosphate (n-C14:0)  (cytosol)
   Genes: WP_011496723.1 and WP_055024420.1

12. Acyl-phosphate:glycerol-3-phosphate acyltransferase (C14:0)
   Glycerol 3-phosphate + Tetradecanoyl-phosphate (n-C14:0) => 1-tetradecanoyl-sn-glycerol 3-phosphate + H+ + Phosphate  (cytosol)
   Genes: WP_055024250.1

13. 1-tetradecanoyl-sn-glycerol 3-phosphate O-acyltransferase (n-C14:0), EC 2.3.1.51
   1-tetradecanoyl-sn-glycerol 3-phosphate + Myristoyl-ACP (n-C14:0ACP) => Acyl carrier protein + 1,2-ditetradecanoyl-sn-glycerol 3-phosphate  (cytosol)

14. CDP-diacylglycerol synthetase (n-C14:0), EC 2.7.7.41
   CTP + H+ + 1,2-ditetradecanoyl-sn-glycerol 3-phosphate => CDP-1,2-ditetradecanoylglycerol + Diphosphate  (cytosol)
   Genes: WP_055023083.1

15. Phosphatidylglycerol synthase (n-C14:0)
   CDP-1,2-ditetradecanoylglycerol + Glycerol 3-phosphate => CMP + H+ + Phosphatidylglycerophosphate (ditetradecanoyl, n-C14:0)  (cytosol)
   Genes: WP_055026385.1

16. Phosphatidylglycerol phosphate phosphatase (n-C14:0)
   H2O + Phosphatidylglycerophosphate (ditetradecanoyl, n-C14:0) => Phosphatidylglycerol (ditetradecanoyl, n-C14:0) + Phosphate  (cytosol)
   Genes: WP_065108629.1

17. Phosphatidylserine syntase (n-C14:0)
   CDP-1,2-ditetradecanoylglycerol + L-Serine => CMP + H+ + Phosphatidylserine (ditetradecanoyl, n-C14:0)  (cytosol)
   Genes: WP_055024561.1 or WP_080915600.1

18. Phosphatidylserine decarboxylase (n-C14:0)
   H+ + Phosphatidylserine (ditetradecanoyl, n-C14:0) => CO2 + Phosphatidylethanolamine (ditetradecanoyl, n-C14:0)  (cytosol)
   Genes: WP_080916814.1

19. Phosphatidate phosphatase (n-C14:0)
   H2O + 1,2-ditetradecanoyl-sn-glycerol 3-phosphate => 1,2-Diacyl-sn-glycerol (ditetradecanoyl, n-C14:0) + Phosphate  (cytosol)

20. Diacylglycerol kinase (n-C14:0)
   1,2-Diacyl-sn-glycerol (ditetradecanoyl, n-C14:0) + ATP => ADP + H+ + 1,2-ditetradecanoyl-sn-glycerol 3-phosphate  (cytosol)
   Genes: WP_080915525.1

21. Acyl-(acyl carrier protein):phosphate acyltransferase (C14:1)
   H+ + Phosphate + Cis-tetradec-7-enoyl-[acyl-carrier protein] (n-C14:1) => Acyl carrier protein + Tetradecanoyl-phosphate (n-C14:1)  (cytosol)
   Genes: WP_011496723.1 and WP_055024420.1

22. Acyl-phosphate:glycerol-3-phosphate acyltransferase (C14:1)
   Glycerol 3-phosphate + Tetradecanoyl-phosphate (n-C14:1) => 1-tetradec-7-enoyl-sn-glycerol 3-phosphate + H+ + Phosphate  (cytosol)
   Genes: WP_055024250.1

23. 1-tetradec-7-enoyl-sn-glycerol 3-phosphate O-acyltransferase (n-C14:1), EC 2.3.1.51
   1-tetradec-7-enoyl-sn-glycerol 3-phosphate + Cis-tetradec-7-enoyl-[acyl-carrier protein] (n-C14:1) => Acyl carrier protein + 1,2-ditetradec-7-enoyl-sn-glycerol 3-phosphate  (cytosol)

24. CDP-diacylglycerol synthetase (n-C14:1), EC 2.7.7.41
   CTP + H+ + 1,2-ditetradec-7-enoyl-sn-glycerol 3-phosphate => CDP-1,2-ditetradec-7-enoylglycerol + Diphosphate  (cytosol)
   Genes: WP_055023083.1

25. Phosphatidylglycerol synthase (n-C14:1)
   CDP-1,2-ditetradec-7-enoylglycerol + Glycerol 3-phosphate => CMP + H+ + Phosphatidylglycerophosphate (ditetradec-7-enoyl, n-C14:1)  (cytosol)
   Genes: WP_055026385.1

26. Phosphatidylglycerol phosphate phosphatase (n-C14:1)
   H2O + Phosphatidylglycerophosphate (ditetradec-7-enoyl, n-C14:1) => Phosphatidylglycerol (ditetradec-7-enoyl, n-C14:1) + Phosphate  (cytosol)
   Genes: WP_065108629.1

27. Phosphatidylserine syntase (n-C14:1)
   CDP-1,2-ditetradec-7-enoylglycerol + L-Serine => CMP + H+ + Phosphatidylserine (ditetradec-7-enoyl, n-C14:1)  (cytosol)
   Genes: WP_055024561.1 or WP_080915600.1

28. Phosphatidylserine decarboxylase (n-C14:1)
   H+ + Phosphatidylserine (ditetradec-7-enoyl, n-C14:1) => CO2 + Phosphatidylethanolamine (ditetradec-7-enoyl, n-C14:1)  (cytosol)
   Genes: WP_080916814.1

29. Phosphatidate phosphatase (n-C14:1)
   H2O + 1,2-ditetradec-7-enoyl-sn-glycerol 3-phosphate => 1,2-Diacyl-sn-glycerol (ditetradec-7-enoyl, n-C14:1) + Phosphate  (cytosol)

30. Diacylglycerol kinase (n-C14:1)
   1,2-Diacyl-sn-glycerol (ditetradec-7-enoyl, n-C14:1) + ATP => ADP + H+ + 1,2-ditetradec-7-enoyl-sn-glycerol 3-phosphate  (cytosol)
   Genes: WP_080915525.1

31. Acyl-(acyl carrier protein):phosphate acyltransferase (C16:0)
   H+ + Palmitoyl-ACP (n-C16:0ACP) + Phosphate => Acyl carrier protein + Hexadecanoyl-phosphate (n-C16:0)  (cytosol)
   Genes: WP_011496723.1 and WP_055024420.1

32. Acyl-phosphate:glycerol-3-phosphate acyltransferase (C16:0)
   Glycerol 3-phosphate + Hexadecanoyl-phosphate (n-C16:0) => 1-hexadecanoyl-sn-glycerol 3-phosphate + H+ + Phosphate  (cytosol)
   Genes: WP_055024250.1

33. 1-hexadecanoyl-sn-glycerol 3-phosphate O-acyltransferase (n-C16:0), EC 2.3.1.51
   1-hexadecanoyl-sn-glycerol 3-phosphate + Palmitoyl-ACP (n-C16:0ACP) => Acyl carrier protein + 1,2-dihexadecanoyl-sn-glycerol 3-phosphate  (cytosol)

34. CDP-diacylglycerol synthetase (n-C16:0), EC 2.7.7.41
   CTP + H+ + 1,2-dihexadecanoyl-sn-glycerol 3-phosphate => CDP-1,2-dihexadecanoylglycerol + Diphosphate  (cytosol)
   Genes: WP_055023083.1

35. Phosphatidylglycerol synthase (n-C16:0), EC 2.7.8.5
   CDP-1,2-dihexadecanoylglycerol + Glycerol 3-phosphate => CMP + H+ + Phosphatidylglycerophosphate (dihexadecanoyl, n-C16:0)  (cytosol)
   Genes: WP_055026385.1

36. Phosphatidylglycerol phosphate phosphatase (n-C16:0), EC 3.1.3.27
   H2O + Phosphatidylglycerophosphate (dihexadecanoyl, n-C16:0) => Phosphatidylglycerol (dihexadecanoyl, n-C16:0) + Phosphate  (cytosol)
   Genes: WP_065108629.1

37. Phosphatidylserine syntase (n-C16:0), EC 2.7.8.8
   CDP-1,2-dihexadecanoylglycerol + L-Serine => CMP + H+ + Phosphatidylserine (dihexadecanoyl, n-C16:0)  (cytosol)
   Genes: WP_055024561.1 or WP_080915600.1

38. Phosphatidylserine decarboxylase (n-C16:0), EC 4.1.1.65
   H+ + Phosphatidylserine (dihexadecanoyl, n-C16:0) => CO2 + Phosphatidylethanolamine (dihexadecanoyl, n-C16:0)  (cytosol)
   Genes: WP_080916814.1

39. Phosphatidate phosphatase (n-C16:0), EC 3.1.3.4
   H2O + 1,2-dihexadecanoyl-sn-glycerol 3-phosphate => 1,2-Diacyl-sn-glycerol (dihexadecanoyl, n-C16:0) + Phosphate  (cytosol)

40. Diacylglycerol kinase (n-C16:0), EC 2.7.1.107
   1,2-Diacyl-sn-glycerol (dihexadecanoyl, n-C16:0) + ATP => ADP + H+ + 1,2-dihexadecanoyl-sn-glycerol 3-phosphate  (cytosol)
   Genes: WP_080915525.1

41. Acyl-(acyl carrier protein):phosphate acyltransferase (C16:1)
   H+ + Cis-hexadec-9-enoyl-[acyl-carrier protein] (n-C16:1) + Phosphate => Acyl carrier protein + Hexadecanoyl-phosphate (n-C16:1)  (cytosol)
   Genes: WP_011496723.1 and WP_055024420.1

42. Acyl-phosphate:glycerol-3-phosphate acyltransferase (C16:1)
   Glycerol 3-phosphate + Hexadecanoyl-phosphate (n-C16:1) => 1-hexadec-9-enoyl-sn-glycerol 3-phosphate + H+ + Phosphate  (cytosol)
   Genes: WP_055024250.1

43. 1-hexadec-7-enoyl-sn-glycerol 3-phosphate O-acyltransferase (n-C16:1), EC 2.3.1.51
   1-hexadec-9-enoyl-sn-glycerol 3-phosphate + Cis-hexadec-9-enoyl-[acyl-carrier protein] (n-C16:1) => Acyl carrier protein + 1,2-dihexadec-9-enoyl-sn-glycerol 3-phosphate  (cytosol)

44. CDP-diacylglycerol synthetase (n-C16:1), EC 2.7.7.41
   CTP + H+ + 1,2-dihexadec-9-enoyl-sn-glycerol 3-phosphate => CDP-1,2-dihexadec-9-enoylglycerol + Diphosphate  (cytosol)
   Genes: WP_055023083.1

45. Phosphatidylglycerol synthase (n-C16:1), EC 2.7.8.5
   CDP-1,2-dihexadec-9-enoylglycerol + Glycerol 3-phosphate => CMP + H+ + Phosphatidylglycerophosphate (dihexadec-9-enoyl, n-C16:1)  (cytosol)
   Genes: WP_055026385.1

46. Phosphatidylglycerol phosphate phosphatase (n-C16:1), EC 3.1.3.27
   H2O + Phosphatidylglycerophosphate (dihexadec-9-enoyl, n-C16:1) => Phosphatidylglycerol (dihexadec-9-enoyl, n-C16:1) + Phosphate  (cytosol)
   Genes: WP_065108629.1

47. Phosphatidylserine syntase (n-C16:1), EC 2.7.8.8
   CDP-1,2-dihexadec-9-enoylglycerol + L-Serine => CMP + H+ + Phosphatidylserine (dihexadec-9-enoyl, n-C16:1)  (cytosol)
   Genes: WP_055024561.1 or WP_080915600.1

48. Phosphatidylserine decarboxylase (n-C16:1), EC 4.1.1.65
   H+ + Phosphatidylserine (dihexadec-9-enoyl, n-C16:1) => CO2 + Phosphatidylethanolamine (dihexadec-9enoyl, n-C16:1)  (cytosol)
   Genes: WP_080916814.1

49. Phosphatidate phosphatase (n-C16:1)
   H2O + 1,2-dihexadec-9-enoyl-sn-glycerol 3-phosphate => 1,2-Diacyl-sn-glycerol (dihexadec-9-enoyl, n-C16:1) + Phosphate  (cytosol)

50. Diacylglycerol kinase (n-C16:1)
   1,2-Diacyl-sn-glycerol (dihexadec-9-enoyl, n-C16:1) + ATP => ADP + H+ + 1,2-dihexadec-9-enoyl-sn-glycerol 3-phosphate  (cytosol)
   Genes: WP_080915525.1

51. Acyl-(acyl carrier protein):phosphate acyltransferase (C18:0)
   H+ + Octadecanoyl-ACP (n-C18:0ACP) + Phosphate => Acyl carrier protein + Octadecanoyl-phosphate (n-C18:0)  (cytosol)
   Genes: WP_011496723.1 and WP_055024420.1

52. Acyl-phosphate:glycerol-3-phosphate acyltransferase (C18:0)
   Glycerol 3-phosphate + Octadecanoyl-phosphate (n-C18:0) => 1-octadecanoyl-sn-glycerol 3-phosphate + H+ + Phosphate  (cytosol)
   Genes: WP_055024250.1

53. 1-octadecanoyl-sn-glycerol 3-phosphate O-acyltransferase (n-C18:0), EC 2.3.1.51
   1-octadecanoyl-sn-glycerol 3-phosphate + Octadecanoyl-ACP (n-C18:0ACP) => Acyl carrier protein + 1,2-dioctadecanoyl-sn-glycerol 3-phosphate  (cytosol)

54. CDP-diacylglycerol synthetase (n-C18:0), EC 2.7.7.41
   CTP + H+ + 1,2-dioctadecanoyl-sn-glycerol 3-phosphate => CDP-1,2-dioctadecanoylglycerol + Diphosphate  (cytosol)
   Genes: WP_055023083.1

55. Phosphatidylglycerol synthase (n-C18:0), EC 2.7.8.5
   CDP-1,2-dioctadecanoylglycerol + Glycerol 3-phosphate => CMP + H+ + Phosphatidylglycerophosphate (dioctadecanoyl, n-C18:0)  (cytosol)
   Genes: WP_055026385.1

56. Phosphatidylglycerol phosphate phosphatase (n-C18:0), EC 3.1.3.27
   H2O + Phosphatidylglycerophosphate (dioctadecanoyl, n-C18:0) => Phosphatidylglycerol (dioctadecanoyl, n-C18:0) + Phosphate  (cytosol)
   Genes: WP_065108629.1

57. Phosphatidylserine syntase (n-C18:0), EC 2.7.8.8
   CDP-1,2-dioctadecanoylglycerol + L-Serine => CMP + H+ + Phosphatidylserine (dioctadecanoyl, n-C18:0)  (cytosol)
   Genes: WP_055024561.1 or WP_080915600.1

58. Phosphatidylserine decarboxylase (n-C18:0), EC 4.1.1.65
   H+ + Phosphatidylserine (dioctadecanoyl, n-C18:0) => CO2 + Phosphatidylethanolamine (dioctadecanoyl, n-C18:0)  (cytosol)
   Genes: WP_080916814.1

59. Phosphatidate phosphatase (n-C18:0)
   H2O + 1,2-dioctadecanoyl-sn-glycerol 3-phosphate => 1,2-Diacyl-sn-glycerol (dioctadecanoyl, n-C18:0) + Phosphate  (cytosol)

60. Diacylglycerol kinase (n-C18:0)
   1,2-Diacyl-sn-glycerol (dioctadecanoyl, n-C18:0) + ATP => ADP + H+ + 1,2-dioctadecanoyl-sn-glycerol 3-phosphate  (cytosol)
   Genes: WP_080915525.1

61. Acyl-(acyl carrier protein):phosphate acyltransferase (C18:1)
   H+ + Cis-octadec-11-enoyl-[acyl-carrier protein] (n-C18:1) + Phosphate => Acyl carrier protein + Octadecanoyl-phosphate (n-C18:1)  (cytosol)
   Genes: WP_011496723.1 and WP_055024420.1

62. Acyl-phosphate:glycerol-3-phosphate acyltransferase (C18:1)
   Glycerol 3-phosphate + Octadecanoyl-phosphate (n-C18:1) => 1-octadec-11-enoyl-sn-glycerol 3-phosphate + H+ + Phosphate  (cytosol)
   Genes: WP_055024250.1

63. 1-octadec-7-enoyl-sn-glycerol 3-phosphate O-acyltransferase (n-C18:1), EC 2.3.1.51
   1-octadec-11-enoyl-sn-glycerol 3-phosphate + Cis-octadec-11-enoyl-[acyl-carrier protein] (n-C18:1) => Acyl carrier protein + 1,2-dioctadec-11-enoyl-sn-glycerol 3-phosphate  (cytosol)

64. CDP-diacylglycerol synthetase (n-C18:1), EC 2.7.7.41
   CTP + H+ + 1,2-dioctadec-11-enoyl-sn-glycerol 3-phosphate => CDP-1,2-dioctadec-11-enoylglycerol + Diphosphate  (cytosol)
   Genes: WP_055023083.1

65. Phosphatidylglycerol synthase (n-C18:1), EC 2.7.8.5
   CDP-1,2-dioctadec-11-enoylglycerol + Glycerol 3-phosphate => CMP + H+ + Phosphatidylglycerophosphate (dioctadec-11-enoyl, n-C18:1)  (cytosol)
   Genes: WP_055026385.1

66. Phosphatidylglycerol phosphate phosphatase (n-C18:1), EC 3.1.3.27
   H2O + Phosphatidylglycerophosphate (dioctadec-11-enoyl, n-C18:1) => Phosphatidylglycerol (dioctadec-11-enoyl, n-C18:1) + Phosphate  (cytosol)
   Genes: WP_065108629.1

67. Phosphatidylserine syntase (n-C18:1), EC 2.7.8.8
   CDP-1,2-dioctadec-11-enoylglycerol + L-Serine => CMP + H+ + Phosphatidylserine (dioctadec-11-enoyl, n-C18:1)  (cytosol)
   Genes: WP_055024561.1 or WP_080915600.1

68. Phosphatidylserine decarboxylase (n-C18:1), EC 4.1.1.65
   H+ + Phosphatidylserine (dioctadec-11-enoyl, n-C18:1) => CO2 + Phosphatidylethanolamine (dioctadec-11-enoyl, n-C18:1)  (cytosol)
   Genes: WP_080916814.1

69. Phosphatidate phosphatase (n-C18:1)
   H2O + 1,2-dioctadec-11-enoyl-sn-glycerol 3-phosphate => 1,2-Diacyl-sn-glycerol (dioctadec-11-enoyl, n-C18:1) + Phosphate  (cytosol)

70. Diacylglycerol kinase (n-C18:1)
   1,2-Diacyl-sn-glycerol (dioctadec-11-enoyl, n-C18:1) + ATP => ADP + H+ + 1,2-dioctadec-11-enoyl-sn-glycerol 3-phosphate  (cytosol)
   Genes: WP_080915525.1

71. Glycerol-3-phosphate dehydrogenase (NADP), EC 1.1.1.94
   Dihydroxyacetone phosphate + H+ + NADPH => Glycerol 3-phosphate + NADP+  (cytosol)
   Genes: WP_080917270.1

72. Glycerol-3-phosphate acyltransferase (C12:0), EC 2.3.1.15
   Dodecanoyl-ACP (n-C12:0ACP) + Glycerol 3-phosphate => 1-dodecanoyl-sn-glycerol 3-phosphate + Acyl carrier protein  (cytosol)
   Genes: WP_065110192.1 or (WP_011496723.1 and WP_065110192.1)

73. Glycerol-3-phosphate acyltransferase (C14:0), EC 2.3.1.15
   Glycerol 3-phosphate + Myristoyl-ACP (n-C14:0ACP) => 1-tetradecanoyl-sn-glycerol 3-phosphate + Acyl carrier protein  (cytosol)
   Genes: WP_065110192.1 or (WP_011496723.1 and WP_065110192.1)

74. Glycerol-3-phosphate acyltransferase (C14:1), EC 2.3.1.15
   Glycerol 3-phosphate + Cis-tetradec-7-enoyl-[acyl-carrier protein] (n-C14:1) => 1-tetradec-7-enoyl-sn-glycerol 3-phosphate + Acyl carrier protein  (cytosol)
   Genes: WP_065110192.1 or (WP_011496723.1 and WP_065110192.1)

75. Glycerol-3-phosphate acyltransferase (C16:0), EC 2.3.1.15
   Glycerol 3-phosphate + Palmitoyl-ACP (n-C16:0ACP) => 1-hexadecanoyl-sn-glycerol 3-phosphate + Acyl carrier protein  (cytosol)
   Genes: WP_065110192.1 or (WP_011496723.1 and WP_065110192.1)

76. Glycerol-3-phosphate acyltransferase (C16:1), EC 2.3.1.15
   Glycerol 3-phosphate + Cis-hexadec-9-enoyl-[acyl-carrier protein] (n-C16:1) => 1-hexadec-9-enoyl-sn-glycerol 3-phosphate + Acyl carrier protein  (cytosol)
   Genes: WP_065110192.1 or (WP_011496723.1 and WP_065110192.1)

77. Glycerol-3-phosphate acyltransferase (C18:0), EC 2.3.1.15
   Glycerol 3-phosphate + Octadecanoyl-ACP (n-C18:0ACP) => 1-octadecanoyl-sn-glycerol 3-phosphate + Acyl carrier protein  (cytosol)
   Genes: WP_065110192.1 or (WP_011496723.1 and WP_065110192.1)

78. Glycerol-3-phosphate acyltransferase (C18:1), EC 2.3.1.15
   Glycerol 3-phosphate + Cis-octadec-11-enoyl-[acyl-carrier protein] (n-C18:1) => 1-octadec-11-enoyl-sn-glycerol 3-phosphate + Acyl carrier protein  (cytosol)
   Genes: WP_065110192.1 or (WP_011496723.1 and WP_065110192.1)

79. Glycerophosphodiester phosphodiesterase (Glycerophosphocholine), EC 3.1.4.46
   Sn-Glycero-3-phosphocholine + H2O => Choline + Glycerol 3-phosphate + H+  (cytosol)
   Genes: WP_080916815.1

80. Glycerophosphodiester phosphodiesterase (Glycerophosphoserine), EC 3.1.4.46
   Glycerophosphoserine + H2O => Glycerol 3-phosphate + H+ + L-Serine  (periplasm)

81. Glycerophosphodiester phosphodiesterase (Glycerophosphoinositol), EC 3.1.4.44
   Sn-Glycero-3-phospho-1-inositol + H2O => Glycerol 3-phosphate + H+ + Myo-Inositol  (periplasm)

82. Lysophospholipase L2 (2-acylglycerophosphotidate, n-C12:0), EC 3.1.1.5
   2-dodecanoyl-sn-glycerol 3-phosphate + H2O => Dodecanoate (n-C12:0) + Glycerol 3-phosphate + 2 H+  (cytosol)
   Genes: WP_080917324.1

83. 2-acyl-glycerophospho-ethanolamine acyltransferase (n-C12:0)
   2-Acyl-sn-glycero-3-phosphoethanolamine (n-C12:0) + ATP + Dodecanoate (n-C12:0) => AMP + Phosphatidylethanolamine (didodecanoyl, n-C12:0) + Diphosphate  (cytosol)
   Genes: WP_080917170.1

84. 2-acyl-glycerophospho-glycerol acyltransferase (n-C12:0)
   2-Acyl-sn-glycero-3-phosphoglycerol (n-C12:0) + ATP + Dodecanoate (n-C12:0) => AMP + Phosphatidylglycerol (didodecanoyl, n-C12:0) + Diphosphate  (cytosol)
   Genes: WP_080917170.1

85. Lysophospholipase L2 (2-acylglycerophosphotidate, n-C14:0), EC 3.1.1.5
   2-tetradecanoyl-sn-glycerol 3-phosphate + H2O => Glycerol 3-phosphate + 2 H+ + Tetradecanoate (n-C14:0)  (cytosol)
   Genes: WP_080917324.1

86. 2-acyl-glycerophospho-ethanolamine acyltransferase (n-C14:0)
   2-Acyl-sn-glycero-3-phosphoethanolamine (n-C14:0) + ATP + Tetradecanoate (n-C14:0) => AMP + Phosphatidylethanolamine (ditetradecanoyl, n-C14:0) + Diphosphate  (cytosol)
   Genes: WP_080917170.1

87. 2-acyl-glycerophospho-glycerol acyltransferase (n-C14:0)
   2-Acyl-sn-glycero-3-phosphoglycerol (n-C14:0) + ATP + Tetradecanoate (n-C14:0) => AMP + Phosphatidylglycerol (ditetradecanoyl, n-C14:0) + Diphosphate  (cytosol)
   Genes: WP_080917170.1

88. Lysophospholipase L2 (2-acylglycerophosphotidate, n-C14:1), EC 3.1.1.5
   2-tetradec-7-enoyl-sn-glycerol 3-phosphate + H2O => Glycerol 3-phosphate + 2 H+ + Tetradecenoate (n-C14:1)  (cytosol)
   Genes: WP_080917324.1

89. 2-acyl-glycerophospho-ethanolamine acyltransferase (n-C14:1)
   2-Acyl-sn-glycero-3-phosphoethanolamine (n-C14:1) + ATP + Tetradecenoate (n-C14:1) => AMP + Phosphatidylethanolamine (ditetradec-7-enoyl, n-C14:1) + Diphosphate  (cytosol)
   Genes: WP_080917170.1

90. 2-acyl-glycerophospho-glycerol acyltransferase (n-C14:1)
   2-Acyl-sn-glycero-3-phosphoglycerol (n-C14:1) + ATP + Tetradecenoate (n-C14:1) => AMP + Phosphatidylglycerol (ditetradec-7-enoyl, n-C14:1) + Diphosphate  (cytosol)
   Genes: WP_080917170.1

91. Lysophospholipase L2 (2-acylglycerophosphotidate, n-C16:0), EC 3.1.1.5
   2-hexadecanoyl-sn-glycerol 3-phosphate + H2O => Glycerol 3-phosphate + 2 H+ + Hexadecanoate (n-C16:0)  (cytosol)
   Genes: WP_080917324.1

92. 2-acyl-glycerophospho-ethanolamine acyltransferase (n-C16:0), EC 2.3.1.40
   2-Acyl-sn-glycero-3-phosphoethanolamine (n-C16:0) + ATP + Hexadecanoate (n-C16:0) => AMP + Phosphatidylethanolamine (dihexadecanoyl, n-C16:0) + Diphosphate  (cytosol)
   Genes: WP_080917170.1

93. 2-acyl-glycerophospho-glycerol acyltransferase (n-C16:0)
   2-Acyl-sn-glycero-3-phosphoglycerol (n-C16:0) + ATP + Hexadecanoate (n-C16:0) => AMP + Phosphatidylglycerol (dihexadecanoyl, n-C16:0) + Diphosphate  (cytosol)
   Genes: WP_080917170.1

94. Lysophospholipase L2 (2-acylglycerophosphotidate, n-C16:1)
   2-hexadec-9-enoyl-sn-glycerol 3-phosphate + H2O => Glycerol 3-phosphate + 2 H+ + Hexadecenoate (n-C16:1)  (cytosol)
   Genes: WP_080917324.1

95. 2-acyl-glycerophospho-ethanolamine acyltransferase (n-C16:1)
   2-Acyl-sn-glycero-3-phosphoethanolamine (n-C16:1) + ATP + Hexadecenoate (n-C16:1) => AMP + Phosphatidylethanolamine (dihexadec-9enoyl, n-C16:1) + Diphosphate  (cytosol)
   Genes: WP_080917170.1

96. 2-acyl-glycerophospho-glycerol acyltransferase (n-C16:1)
   2-Acyl-sn-glycero-3-phosphoglycerol (n-C16:1) + ATP + Hexadecenoate (n-C16:1) => AMP + Phosphatidylglycerol (dihexadec-9-enoyl, n-C16:1) + Diphosphate  (cytosol)
   Genes: WP_080917170.1

97. Lysophospholipase L2 (2-acylglycerophosphotidate, n-C18:0), EC 3.1.1.5
   2-octadecanoyl-sn-glycerol 3-phosphate + H2O => Glycerol 3-phosphate + 2 H+ + Octadecanoate (n-C18:0)  (cytosol)
   Genes: WP_080917324.1

98. 2-acyl-glycerophospho-ethanolamine acyltransferase (n-C18:0), EC 2.3.1.40
   2-Acyl-sn-glycero-3-phosphoethanolamine (n-C18:0) + ATP + Octadecanoate (n-C18:0) => AMP + Phosphatidylethanolamine (dioctadecanoyl, n-C18:0) + Diphosphate  (cytosol)
   Genes: WP_080917170.1

99. 2-acyl-glycerophospho-glycerol acyltransferase (n-C18:0)
   2-Acyl-sn-glycero-3-phosphoglycerol (n-C18:0) + ATP + Octadecanoate (n-C18:0) => AMP + Phosphatidylglycerol (dioctadecanoyl, n-C18:0) + Diphosphate  (cytosol)
   Genes: WP_080917170.1

100. Lysophospholipase L2 (2-acylglycerophosphotidate, n-C18:1)
   2-octadec-11-enoyl-sn-glycerol 3-phosphate + H2O => Glycerol 3-phosphate + 2 H+ + Octadecenoate (n-C18:1)  (cytosol)
   Genes: WP_080917324.1

101. 2-acyl-glycerophospho-ethanolamine acyltransferase (n-C18:1)
   2-Acyl-sn-glycero-3-phosphoethanolamine (n-C18:1) + ATP + Octadecenoate (n-C18:1) => AMP + Phosphatidylethanolamine (dioctadec-11-enoyl, n-C18:1) + Diphosphate  (cytosol)
   Genes: WP_080917170.1

102. 2-acyl-glycerophospho-glycerol acyltransferase (n-C18:1)
   2-Acyl-sn-glycero-3-phosphoglycerol (n-C18:1) + ATP + Octadecenoate (n-C18:1) => AMP + Phosphatidylglycerol (dioctadec-11-enoyl, n-C18:1) + Diphosphate  (cytosol)
   Genes: WP_080917170.1

103. Lysophospholipase L2 (2-acylglycerophosphoethanolamine, n-C12:0)
   2-Acyl-sn-glycero-3-phosphoethanolamine (n-C12:0) + H2O => Dodecanoate (n-C12:0) + Sn-Glycero-3-phosphoethanolamine + H+  (cytosol)
   Genes: WP_080917324.1

104. Glycerophosphodiester phosphodiesterase (Glycerophosphoethanolamine), EC 3.1.4.46
   Sn-Glycero-3-phosphoethanolamine + H2O => Ethanolamine + Glycerol 3-phosphate + H+  (cytosol)
   Genes: WP_080916815.1 or WP_080917377.1